Reactions with no subsystem in Sphingomonas paucimobilis HER1398
Subsystem of AGORA2 Sphingomonas paucimobilis HER1398, a genome-scale metabolic model of Sphingomonas paucimobilis HER1398, version 2.01. It holds 12 reactions and 12 genes.

1. ATP synthase (four protons for one ATP), periplasmatic (ATPS4pp)
   ADP [cytosol] + 4 H+ [periplasm] + phosphate [cytosol] => ATP [cytosol] + H2O [cytosol] + 3 H+ [cytosol]

2. cytochrome-c oxidase (2 protons) (CYO1b), EC 1.9.3.1
   2 Ferrocytochrome C + 2 H+ + 0.5 O2 => 2 Ferricytochrome c + H2O  (cytosol)
   Genes: (g.210585.CDS.3175 or g.210585.CDS.1984) or g.210585.CDS.3392 or g.210585.CDS.3172 or g.210585.CDS.3205 or g.210585.CDS.3717 or (g.210585.CDS.3586 or g.210585.CDS.2252) or (g.210585.CDS.2404 or g.210585.CDS.3586)

3. cytochrome-c oxidase (H+/e- = 2), periplasmatic (CYOO3pp)
   2 Ferrocytochrome C [cytosol] + 6 H+ [cytosol] + 0.5 O2 [cytosol] => 2 Ferricytochrome c [cytosol] + H2O [cytosol] + 4 H+ [periplasm]

4. cytochrome oxidase bd (ubiquinol-8: 2 protons), periplasmatic (CYTBDpp)
   2 H+ [cytosol] + 0.5 O2 [cytosol] + Ubiquinol-8 [cytosol] => H2O [cytosol] + 2 H+ [periplasm] + Ubiquinone-8 [cytosol]

5. Fe2 NAD oxidoreductase (FE2DH)
   2 Fe2+ + H+ + NAD+ <=> 2 Fe3+ + NADH  (cytosol)
   Genes: g.210585.CDS.1080

6. biomass275
   0.0030965 10-Formyltetrahydrofolate + 0.0030965 2-Demethylmenaquinone 8 + 0.0030965 5-Methyltetrahydrofolate + 0.0030965 acyl carrier protein + 0.025011 Peptidoglycan polymer (n subunits) + 0.0030965 Adenosylcobalamin + 0.42793 L-alanine + 0.0030965 S-Adenosyl-L-methionine + 0.2467 L-arginine + 0.20083 L-asparagine + 0.20083 L-aspartate + 40.1102 ATP + 0.0030965 calcium(2+) + 0.0030965 Chloride + 0.010648 cardiolipin (tetraoctadecanoyl, n-C18:0) + 0.010648 cardiolipin (14-methyl-hexadecanoyl, anteiso-C17) + 0.010648 cardiolipin (15-methyl-hexadecanoyl, iso-C17) + 0.0030965 CoA + 0.0030965 Co2+ + 0.025011 core oligosaccharide lipid A + 0.084104 CTP + 0.0030965 Cu2+ + 0.076146 L-cysteine + 0.018953 dATP + 0.013092 dCTP + 0.013092 dGTP + DNA replication + 0.02504 dTDP-L-rhamnose + 0.018953 dTTP + 0.0030965 FAD + 0.0030965 Fe2+ + 0.0030965 Fe3+ + 0.21909 L-glutamine + 0.21909 L-glutamate + 0.50987 Glycine + 0.0030965 Reduced glutathione + 0.13541 GTP + 35.5403 H2O + 0.079264 L-histidine + 0.2418 L-isoleucine + 0.0030965 potassium + 0.02504 KDO(2)-lipid IV(A) with laurate + 0.37539 L-leucine + 0.28544 L-lysine + 0.1278 L-methionine + 0.0030965 magnesium + 0.0030965 Mn2+ + 0.0030965 Menaquinone 8 + 0.0030965 NAD+ + 0.0030965 NADP+ + 0.010648 phosphatidylethanolamine (dioctadecanoyl, n-C18:0) + 0.010648 Phosphatidylethanolamine (14-methyl-hexadecanoyl, anteiso-C17) + 0.010648 Phosphatidylethanolamine (15-methyl-hexadecanoyl, iso-C17) + 0.010648 Phosphatidylglycerol (dioctadecanoyl, n-C18:0) + 0.010648 Phosphatidylglycerol (14-methyl-hexadecanoyl, anteiso-C17) + 0.010648 Phosphatidylglycerol (15-methyl-hexadecanoyl, iso-C17) + 0.15452 L-phenylalanine + 0.0030965 Protoheme + 0.18435 L-proline + Protein biosynthesis + 0.0030965 Putrescine + 0.0030965 Pyridoxal 5-phosphate + 0.0030965 Ubiquinone-8 + 0.0030965 Riboflavin + RNA transcription + 0.17946 L-serine + 0.0030965 Siroheme + 0.0030965 sulfate + 0.0030965 Spermidine + 0.0030965 5,6,7,8-Tetrahydrofolate + 0.0030965 Thiamine diphosphate + 0.21107 L-threonine + 0.047202 L-tryptophan + 0.12068 L-tyrosine + 0.025011 Undecaprenyl diphosphate + 0.090832 UTP + 0.35223 L-valine + 0.0030965 Zinc => 0.025011 Peptidoglycan polymer (n-1 subunits) + 40 ADP + 0.0030965 apoprotein + Produced biomass + 0.0030965 Cobinamide + 0.0030965 5,6-Dimethylbenzimidazole + 40 H+ + 39.9969 phosphate + 0.48461 Diphosphate  (cytosol)

7. flavin reductase (NAD) (FLVRx), EC 1.5.1.36, 1.5.1.41
   H+ + NADH + Riboflavin => NAD+ + Reduced riboflavin  (cytosol)
   Genes: g.210585.CDS.4209

8. NADH dehydrogenase (ubiquinone-8 ) (NADH5), EC 1.6.5.3
   H+ + NADH + Ubiquinone-8 => NAD+ + Ubiquinol-8  (cytosol)
   Genes: g.210585.CDS.1618

9. NADH dehydrogenase (ubiquinone-8 & 3.5 protons), periplasmatic (NADH6pp)
   4.5 H+ [cytosol] + NADH [cytosol] + Ubiquinone-8 [cytosol] => 3.5 H+ [periplasm] + NAD+ [cytosol] + Ubiquinol-8 [cytosol]

10. NADH dehydrogenase (demethylmenaquinone-8 & 0 protons) (NADH9), EC 1.6.5.3
   2-Demethylmenaquinone 8 + H+ + NADH => 2-Demethylmenaquinol 8 + NAD+  (cytosol)
   Genes: g.210585.CDS.1618

11. cytochrome oxidase bd (menaquinol-8: 2 protons), periplasmatic (CYTBD2pp)
   2 H+ [cytosol] + Menaquinol 8 [cytosol] + 0.5 O2 [cytosol] => H2O [cytosol] + 2 H+ [periplasm] + Menaquinone 8 [cytosol]

12. NADH dehydrogenase (menaquinone-8 & 0 protons) (NADH10), EC 1.6.5.3
   H+ + Menaquinone 8 + NADH => Menaquinol 8 + NAD+  (cytosol)
   Genes: g.210585.CDS.1618

Genes: g.210585.CDS.3175, g.210585.CDS.1984, g.210585.CDS.3392, g.210585.CDS.3172, g.210585.CDS.3205, g.210585.CDS.3717, g.210585.CDS.3586, g.210585.CDS.2252, g.210585.CDS.2404, g.210585.CDS.1080, g.210585.CDS.4209, g.210585.CDS.1618